Organism: Bacterioplanoides SCSIO 12839, genome GCF_024397975.1 (Gammaproteobacteria); 6 of 8 orthologous groups of one pathway present.

- UbiE, Ubiquinone/menaquinone biosynthesis C-methylase UbiE/MenG (COG2226): KFF03_RS00465 (WP_255858329.1, 248 aa), KFF03_RS00700 (WP_255860806.1, 197 aa), KFF03_RS04580 (WP_255859191.1, 284 aa), KFF03_RS08780 (WP_255860726.1, 301 aa), KFF03_RS08940 (WP_255860764.1, 255 aa), KFF03_RS15450 (WP_255857812.1, 390 aa)
- BioF, 7-keto-8-aminopelargonate synthetase (COG0156; EC 2.3.1.47): KFF03_RS04590 (WP_255859193.1, 389 aa)
- BioA, Adenosylmethionine-8-amino-7-oxononanoate aminotransferase (COG0161; EC 2.6.1.62): KFF03_RS04595 (WP_255859194.1, 431 aa)
- BioD, Dethiobiotin synthetase (COG0132; EC 6.3.3.3): KFF03_RS04575 (WP_255859189.1, 237 aa)
- BioB, Biotin synthase (COG0502; EC 2.8.1.6): KFF03_RS04420 (WP_255859150.1, 353 aa)
- BirA2, Biotin-protein ligase (COG0340; EC 6.3.4.15): KFF03_RS00750 (WP_255858381.1, 318 aa)
Not found in this genome: CypX (COG2124), BioW (COG1424)

Pathway or system: Biotin biosynthesis.
